One subsystem of Minicystis-rosea (paromita98/RECONSTRUCTION-OF-GENOME-SCALE-METABOLIC-MODEL), a genome-scale metabolic model of Minicystis rosea: 7 reactions and 1 gene.

1. L-Threonine:NAD+ oxidoreductase, EC 1.1.1.103
   NAD + L-Threonine -> H+ + NADH + L-2-Amino-acetoacetate  (cytosol)

2. Tyramine:oxygen oxidoreductase(deaminating)(flavin-containing), EC 1.4.3.4, 1.4.3.9
   H2O + O2 + Tyramine -> H2O2 + NH3 + 4-Hydroxyphenylacetaldehyde  (cytosol)
   Genes: NZ_CP016211_1_7279936_7278818

3. Aminoacetone:oxygen oxidoreductase(deaminating)(flavin-containing), EC 1.4.3.4, 1.4.3.9
   H2O + O2 + Aminoacetone -> H2O2 + NH3 + 2-Oxopropanal  (cytosol)
   Genes: NZ_CP016211_1_7279936_7278818

4. Phenethylamine:oxygen oxidoreductase (deaminating), EC 1.4.3.4, 1.4.3.9
   H2O + O2 + Phenethylamine -> H2O2 + NH3 + alpha-Tolualdehyde  (cytosol)
   Genes: NZ_CP016211_1_7279936_7278818

5. primary-amine oxidase, EC 1.4.3.22
   H2O + O2 + 1,3-Propanediamine -> H2O2 + NH3 + 3-Aminopropanal  (cytosol)

6. 4-(2-Aminoethyl)-1,2-benzenediol:oxygen oxidoreductase(deaminating)(flavin-containing), EC 1.4.3.4, 1.4.3.9
   H2O + O2 + Dopamine -> H2O2 + NH3 + Protocatechuatealdehyde  (cytosol)
   Genes: NZ_CP016211_1_7279936_7278818

7. rxn03639, EC 1.4.3.22
   H2O + O2 + N-Methylputrescine -> H2O2 + NH3 + 4-Methylaminobutanal  (cytosol)

Subsystem: L-threonine degradation III (to methylglyoxal)